A KEGG organism pathway
Organism: Myxococcus sp. MxC21-1 (Prokaryotes > Bacteria > Myxococcota > Myxococcus)
Projected from a reference pathway through KEGG orthologs, so not all of it need apply to this organism.

Genes:
- mfd (QEG98_05845): transcription-repair coupling factor [K03723; EC 5.6.2.4]
- QEG98_12615: hypothetical protein [K03701]
- QEG98_12625: ATP-binding cassette domain-containing protein [K03701]
- uvrA (QEG98_13830): excinuclease ABC subunit UvrA [K03701]
- uvrA (QEG98_18475): excinuclease ABC subunit UvrA [K03701]
- uvrB (QEG98_13945): excinuclease ABC subunit UvrB [K03702]
- uvrC (QEG98_13950): excinuclease ABC subunit UvrC [K03703]
- QEG98_33675: GIY-YIG nuclease family protein [K03703]
- QEG98_10675: UvrD-helicase domain-containing protein [K03657; EC 5.6.2.4]
- QEG98_18585: ATP-dependent helicase [K03657; EC 5.6.2.4]
- polA (QEG98_16645): DNA polymerase I [K02335; EC 2.7.7.7]
- ligA (QEG98_30955): NAD-dependent DNA ligase LigA [K01972; EC 6.5.1.2]

Name of this pathway: Nucleotide excision repair - Myxococcus sp. MxC21-1
KEGG pathway myx03420
Class: Genetic Information Processing > Replication and repair

Nucleotide excision repair (NER) is a mechanism to recognize and repair bulky DNA damage caused by compounds, environmental carcinogens, and exposure to UV-light. In humans hereditary defects in the NER pathway are linked to at least three diseases: xeroderma pigmentosum (XP), Cockayne syndrome (CS), and trichothiodystrophy (TTD). The repair of damaged DNA involves at least 30 polypeptides within two different sub-pathways of NER known as transcription-coupled repair (TCR-NER) and global genome repair (GGR-NER). TCR refers to the expedited repair of lesions located in the actively transcribed strand of genes by RNA polymerase II (RNAP II). In GGR-NER the first step of damage recognition involves XPC-hHR23B complex together with XPE complex (in prokaryotes, uvrAB complex). The following steps of GGR-NER and TCR-NER are similar.
